Pathway: Aflatoxin biosynthesis - Taurulus bubalis (long-spined sea-scorpion)
KEGG pathway tbu00254
Organism: Taurulus bubalis (long-spined sea-scorpion)
Projected from a reference pathway through KEGG orthologs, so not all of it need apply to this organism.
Only part of this genome's gene assignments is listed here.
Class: Metabolism > Biosynthesis of other secondary metabolites

## Reactions
- Acetyl-CoA => Malonyl-CoA. ATP + Acetyl-CoA + HCO3- <=> ADP + Orthophosphate + Malonyl-CoA (R00742, EC 6.4.1.2). Catalysed by acetyl-CoA carboxylase / biotin carboxylase 2: acacb (306739585).
